A KEGG organism pathway
Organism: Capnocytophaga haemolytica (Prokaryotes > Bacteria > Bacteroidota > Capnocytophaga)
Genes are placed on KEGG's reference pathway by orthology. The organism may not use every step.

## Reaction sequence 1 (genes listed for only part of it)
1) UDP-N-acetyl-alpha-D-glucosamine => UDP-3-O-(3-hydroxytetradecanoyl)-N-acetylglucosamine. (3R)-3-Hydroxytetradecanoyl-[acyl-carrier protein] + UDP-N-acetyl-alpha-D-glucosamine <=> Acyl-carrier protein + UDP-3-O-(3-hydroxytetradecanoyl)-N-acetylglucosamine (R04567, EC 2.3.1.129). Catalysed by UDP-N-acetylglucosamine acyltransferase: AXF12_05505.
2) UDP-3-O-(3-hydroxytetradecanoyl)-N-acetylglucosamine => UDP-3-O-(3-hydroxytetradecanoyl)-D-glucosamine. UDP-3-O-(3-hydroxytetradecanoyl)-N-acetylglucosamine + H2O <=> UDP-3-O-(3-hydroxytetradecanoyl)-D-glucosamine + Acetate (R04587, EC 3.5.1.108). Catalysed by UDP-3-O-[3-hydroxymyristoyl] N-acetylglucosamine deacetylase / 3-hydroxyacyl-[acyl-carrier-protein] dehydratase: AXF12_05500.
3) UDP-3-O-(3-hydroxytetradecanoyl)-D-glucosamine => UDP-2,3-bis(3-hydroxytetradecanoyl)glucosamine. UDP-3-O-(3-hydroxytetradecanoyl)-D-glucosamine + (3R)-3-Hydroxytetradecanoyl-[acyl-carrier protein] <=> UDP-2,3-bis(3-hydroxytetradecanoyl)glucosamine + Acyl-carrier protein (R04550, EC 2.3.1.191). Catalysed by UDP-3-O-[3-hydroxymyristoyl] glucosamine N-acyltransferase: AXF12_05495, AXF12_05515.
4) UDP-2,3-bis(3-hydroxytetradecanoyl)glucosamine => Lipid X. UDP-2,3-bis(3-hydroxytetradecanoyl)glucosamine + H2O <=> UMP + Lipid X (R04549, EC 3.6.1.54). Catalysed by UDP-2,3-diacylglucosamine hydrolase: AXF12_02040.
5) UDP-2,3-bis(3-hydroxytetradecanoyl)glucosamine + Lipid X => Lipid A disaccharide. UDP-2,3-bis(3-hydroxytetradecanoyl)glucosamine + Lipid X <=> UDP + Lipid A disaccharide (R04606, EC 2.4.1.182). Catalysed by lipid-A-disaccharide synthase: AXF12_08425.
6) Lipid A disaccharide => 2,3,2'3'-Tetrakis(3-hydroxytetradecanoyl)-D-glucosaminyl-1,6-beta-D-glucosamine 1,4'-bisphosphate. ATP + Lipid A disaccharide <=> ADP + 2,3,2'3'-Tetrakis(3-hydroxytetradecanoyl)-D-glucosaminyl-1,6-beta-D-glucosamine 1,4'-bisphosphate (R04657, EC 2.7.1.130). Catalysed by tetraacyldisaccharide 4'-kinase: AXF12_08755.
7) 2,3,2'3'-Tetrakis(3-hydroxytetradecanoyl)-D-glucosaminyl-1,6-beta-D-glucosamine 1,4'-bisphosphate => 3-Deoxy-D-manno-octulosonyl-lipid IV(A). 2,3,2'3'-Tetrakis(3-hydroxytetradecanoyl)-D-glucosaminyl-1,6-beta-D-glucosamine 1,4'-bisphosphate + CMP-3-deoxy-D-manno-octulosonate <=> 3-Deoxy-D-manno-octulosonyl-lipid IV(A) + CMP (R04658, EC 2.4.99.12). Catalysed by 3-deoxy-D-manno-octulosonic-acid transferase: AXF12_10395.
8) 3-Deoxy-D-manno-octulosonyl-lipid IV(A) => KDO2-lipid IVA. 3-Deoxy-D-manno-octulosonyl-lipid IV(A) + CMP-3-deoxy-D-manno-octulosonate <=> KDO2-lipid IVA + CMP (R05074, EC 2.4.99.13). Catalysed by 3-deoxy-D-manno-octulosonic-acid transferase: AXF12_10395.
9) KDO2-lipid IVA => Lauroyl-KDO2-lipid IV(A). Dodecanoyl-[acyl-carrier protein] + KDO2-lipid IVA <=> Lauroyl-KDO2-lipid IV(A) + Acyl-carrier protein (R05146, EC 2.3.1.241). Catalysed by Kdo2-lipid IVA lauroyltransferase/acyltransferase: AXF12_08795.
10) Lauroyl-KDO2-lipid IV(A) => KDO2-lipid A. Reaction R05075. No gene is listed for this step.

## Further reactions
* D-Arabinose 5-phosphate => 3-Deoxy-D-manno-octulosonate 8-phosphate. 3-Deoxy-D-manno-octulosonate 8-phosphate + Orthophosphate <=> Phosphoenolpyruvate + D-Arabinose 5-phosphate + H2O (R03254, EC 2.5.1.55). Catalysed by 2-dehydro-3-deoxyphosphooctonate aldolase (KDO 8-P synthase): AXF12_08615.
* 3-Deoxy-D-manno-octulosonate 8-phosphate => 3-Deoxy-D-manno-octulosonate. 3-Deoxy-D-manno-octulosonate 8-phosphate + H2O <=> 3-Deoxy-D-manno-octulosonate + Orthophosphate (R03350, EC 3.1.3.45). Catalysed by 3-deoxy-D-manno-octulosonate 8-phosphate phosphatase (KDO 8-P phosphatase): AXF12_06985.
* 3-Deoxy-D-manno-octulosonate => CMP-3-deoxy-D-manno-octulosonate. CTP + 3-Deoxy-D-manno-octulosonate <=> Diphosphate + CMP-3-deoxy-D-manno-octulosonate (R03351, EC 2.7.7.38). Catalysed by 3-deoxy-manno-octulosonate cytidylyltransferase (CMP-KDO synthetase): AXF12_05730.
* Octadecanoyl-[acyl-carrier protein] + H. pylori KDO2-lipid IVA <=> Stearoyl-KDO2-lipid IVA + Acyl-carrier protein (R12193, EC 2.3.1.-). Catalysed by Kdo2-lipid IVA lauroyltransferase/acyltransferase: AXF12_08795.
* D-Arabinose 5-phosphate <=> D-Ribulose 5-phosphate (R01530, EC 5.3.1.13). Catalysed by arabinose-5-phosphate isomerase: AXF12_07195.
* 3-Deoxy-D-manno-octulosonyl-lipid IV(A) + CMP-3-deoxy-D-manno-octulosonate <=> Di[3-deoxy-D-manno-octulosonyl]-lipid IV(A) + CMP (R06285, EC 2.4.99.13). Catalysed by 3-deoxy-D-manno-octulosonic-acid transferase: AXF12_10395.

## Other genes on the map
* AXF12_02880: hypothetical protein [K02847; EC 2.4.99.26]

Name of this pathway: Lipopolysaccharide biosynthesis - Capnocytophaga haemolytica
KEGG pathway chg00540
Class: Metabolism > Glycan biosynthesis and metabolism
